A KEGG organism pathway
Organism: Butyrate-producing bacterium SS3/4 (Prokaryotes > Bacteria > Clostridia > unclassified Eubacteriales)
Genes are placed on KEGG's reference pathway by orthology. The organism may not use every step.

Reactions
  UDP-glucose <=> UDP-glucuronate. UDP-glucose + H2O + 2 NAD+ <=> UDP-glucuronate + 2 NADH + 2 H+ (R00286, EC 1.1.1.22). Catalysed by UDPglucose 6-dehydrogenase: CK3_01150.
  D-Xylulose <=> D-Xylulose 5-phosphate. ATP + D-Xylulose <=> ADP + D-Xylulose 5-phosphate (R01639, EC 2.7.1.17). Catalysed by xylulokinase: CK3_08560.
  D-Mannonate <=> 2-Dehydro-3-deoxy-D-gluconate. D-Mannonate <=> 2-Dehydro-3-deoxy-D-gluconate + H2O (R05606, EC 4.2.1.8). Catalysed by mannonate dehydratase: CK3_01940.
  D-Tagaturonate => D-Altronate. D-Altronate + NAD+ <=> D-Tagaturonate + NADH + H+ (R02555, EC 1.1.1.58). Catalysed by tagaturonate reductase: CK3_04230.
  D-Altronate => 2-Dehydro-3-deoxy-D-gluconate. D-Altronate <=> 2-Dehydro-3-deoxy-D-gluconate + H2O (R01540, EC 4.2.1.7). Catalysed by altronate hydrolase: CK3_04220; altronate dehydratase large subunit: CK3_17940.
  D-Xylulose <=> D-Lyxose (R01898, EC 5.3.1.15). Catalysed by D-lyxose ketol-isomerase: CK3_03130.
  5-Dehydro-4-deoxy-D-glucuronate <=> (4S)-4,6-Dihydroxy-2,5-dioxohexanoate (R04383, EC 5.3.1.17). Catalysed by 4-deoxy-L-threo-5-hexosulose-uronate ketol-isomerase: CK3_23870.
  2-Dehydro-3-deoxy-D-gluconate <=> (4S)-4,6-Dihydroxy-2,5-dioxohexanoate. 2-Dehydro-3-deoxy-D-gluconate + NAD+ <=> (4S)-4,6-Dihydroxy-2,5-dioxohexanoate + NADH + H+ (R01542, EC 1.1.1.127). Catalysed by 2-dehydro-3-deoxy-D-gluconate 5-dehydrogenase: CK3_01990.
  D-Ribulose 5-phosphate <=> D-Xylulose 5-phosphate (R01529, EC 5.1.3.1). Catalysed by ribulose-phosphate 3-epimerase: CK3_28620.

The pathway described above: Pentose and glucuronate interconversions - Butyrate-producing bacterium SS3/4
KEGG pathway bprs00040
Class: Metabolism > Carbohydrate metabolism
